Organism: Mucilaginibacter xinganensis. Proteins placed by automatic annotation (unreviewed entries).

Sub-pathway: chorismate from D-erythrose 4-phosphate and phosphoenolpyruvate
Step 3 of 7: 3-dehydroquinate dehydratase (EC 4.2.1.10). Genes: aroQ (MuYL_2996, A0A223NZ84)
  3-dehydroquinate = 3-dehydroshikimate + H2O [RHEA:21096]
Step 5 of 7: shikimate kinase (EC 2.7.1.71). Genes: aroK (MuYL_3929, A0A223P1J9)
  shikimate + ATP = 3-phosphoshikimate + ADP + H(+) [RHEA:13121]
Step 6 of 7: 3-phosphoshikimate 1-carboxyvinyltransferase (EC 2.5.1.19). Genes: aroA (MuYL_2245, A0A223NW79)
  3-phosphoshikimate + phosphoenolpyruvate = 5-O-(1-carboxyvinyl)-3-phosphoshikimate + phosphate [RHEA:21256]
Step 7 of 7: chorismate synthase (EC 4.2.3.5). Genes: aroC (MuYL_2244, A0A223NWQ5)
  5-O-(1-carboxyvinyl)-3-phosphoshikimate = chorismate + phosphate [RHEA:21020]

Pathway: chorismate biosynthesis (metabolic intermediate biosynthesis) in Mucilaginibacter xinganensis.
